(R)-pantothenate biosynthesis in Herbihabitans rhizosphaerae

Class: Cofactor biosynthesis. Proteins placed by automatic annotation (unreviewed entries).

Sub-pathway: (R)-pantoate from 3-methyl-2-oxobutanoate
Step 1 of 2: 3-methyl-2-oxobutanoate hydroxymethyltransferase (EC 2.1.2.11). Genes: panB (EV193_10118, A0A4Q7L4J5)
  (6R)-5,10-methylene-5,6,7,8-tetrahydrofolate + 3-methyl-2-oxobutanoate + H2O = 2-dehydropantoate + (6S)-5,6,7,8-tetrahydrofolate [RHEA:11824]

Sub-pathway: beta-alanine from L-aspartate
Step 1 of 1: aspartate 1-decarboxylase (EC 4.1.1.11). Genes: panD (EV193_103529, A0A4Q7KVZ5)
  L-aspartate + H(+) = beta-alanine + CO2 [RHEA:19497]

Sub-pathway: (R)-pantothenate from (R)-pantoate and beta-alanine
Step 1 of 1: pantoate--beta-alanine ligase (AMP-forming) (EC 6.3.2.1). Genes: panC (EV193_103530, A0A4Q7KXY1)
  (R)-pantoate + beta-alanine + ATP = (R)-pantothenate + AMP + diphosphate + H(+) [RHEA:10912]
